# Photosynthesis > photophosphorylation > photosystem II > photosynthetic acclimation > regulatory acetylation > lysine acetyltransferase (NSI)

Organism: Oryza brachyantha
Source: MapMan bin assignment (PLAZA 5.0)

Genes assigned to this bin (1):
- LOC102701448 (serotonin N-acetyltransferase 1, chloroplastic)

Identifier: 1.1.1.5.2.1
Parent bin: Photosynthesis > photophosphorylation > photosystem II > photosynthetic acclimation > regulatory acetylation
